Gluconeogenesis in Actinotalea JY-7876

Genome GCF_014042015.1 (Actinomycetota); 2 of 6 orthologous groups present.

- PpsA, Phosphoenolpyruvate synthase/pyruvate phosphate dikinase (COG0574; EC 2.7.9.1;EC 2.7.9.2): H2O74_RS02655 (WP_220458010.1, 910 aa)
  pyruvate + phosphate + ATP = phosphoenolpyruvate + AMP + diphosphate + H(+); pyruvate + ATP + H2O = phosphoenolpyruvate + AMP + phosphate + 2 H(+)
- SuhB, Archaeal fructose-1,6-bisphosphatase (COG0483; EC 3.1.3.11): H2O74_RS09195 (WP_182111314.1, 291 aa), H2O74_RS11490 (WP_182111709.1, 265 aa), H2O74_RS13140 (WP_182111990.1, 296 aa)
  beta-D-fructose 1,6-bisphosphate + H2O = beta-D-fructose 6-phosphate + phosphate
Not found in this genome: PckA (COG1866), PckG (COG1274), Fbp (COG0158), FbpC (COG3855)
